16bestgem Chordaria linearis: formaldehyde assimilation III (dihydroxyacetone cycle)
Organism: Chordaria linearis
11 reactions and 50 genes.

1. 1,6-Diphosphofructose aldolase
   β-D-fructofuranose 1,6-bisphosphate <=> D-glyceraldehyde 3-phosphate + glycerone phosphate  (cytosol)
   Genes: (C_linearis_contig13_2305_1) or (C_linearis_contig14_2883_1) or (C_linearis_contig23_5938_1) or (C_linearis_contig51_12003_1) or (C_linearis_contig59_12941_1) or (C_linearis_contig19_4463_1) or (C_linearis_contig24_6160_1) or (C_linearis_contig42_10508_1) or (C_linearis_contig20_5055_1) or (C_linearis_contig42_10508_1 and C_linearis_contig24_6160_1) or (C_linearis_contig89_16410_1) or (C_linearis_contig40_10126_1)

2. D-Glyceraldehyde-3-phosphate ketol-isomerase
   D-glyceraldehyde 3-phosphate <=> glycerone phosphate  (cytosol)
   Genes: (C_linearis_contig67_14014_1) or (C_linearis_contig106_990_1) or (C_linearis_contig66_13932_1) or (C_linearis_contig21_5452_1)

3. Sedoheptulose-7-phosphate:D-glyceraldehyde-3-phosphate
   D-sedoheptulose 7-phosphate + D-glyceraldehyde 3-phosphate <=> D-ribose 5-phosphate + D-xylulose 5-phosphate  (cytosol)
   Genes: (C_linearis_contig78_15369_1) or (C_linearis_contig27_6711_1) or (C_linearis_contig78_15361_1) or (C_linearis_contig115_1645_1) or (C_linearis_contig110_1464_1)

4. D-Ribose-5-phosphate ketol-isomerase
   D-ribose 5-phosphate <=> D-ribulose 5-phosphate  (cytosol)
   Genes: (C_linearis_contig21_5386_1) or (C_linearis_contig3_7508_1) or (C_linearis_contig37_9355_1)

5. D-Ribulose-5-phosphate 3-epimerase
   D-ribulose 5-phosphate <=> D-xylulose 5-phosphate  (cytosol)
   Genes: (C_linearis_contig1_3_1 and C_linearis_contig3_7683_1) or (C_linearis_contig28_7254_1) or (C_linearis_contig1_3_1) or (C_linearis_contig3_7683_1)

6. D-Fructose 6-phosphate:D-glyceraldehyde-3-phosphate glycolaldehyde transferase
   D-erythrose 4-phosphate + D-xylulose 5-phosphate <=> β-D-fructofuranose 6-phosphate + D-glyceraldehyde 3-phosphate  (cytosol)
   Genes: (C_linearis_contig78_15369_1) or (C_linearis_contig27_6711_1) or (C_linearis_contig78_15361_1) or (C_linearis_contig115_1645_1) or (C_linearis_contig110_1464_1)

7. Sedoheptulose-7-phosphate:D-glyceraldehyde-3-phosphate
   D-sedoheptulose 7-phosphate + D-glyceraldehyde 3-phosphate <=> β-D-fructofuranose 6-phosphate + D-erythrose 4-phosphate  (cytosol)
   Genes: (C_linearis_contig27_6834_1) or (C_linearis_contig37_9256_1) or (C_linearis_contig37_9256_1 and C_linearis_contig27_6834_1)

8. D-Glyceraldehyde-3-phosphate:NAD+ oxidoreductase(phosphorylating)
   D-glyceraldehyde 3-phosphate + phosphate + NAD+ <=> H+ + 3-phospho-D-glyceroyl phosphate + NADH  (cytosol)
   Genes: (C_linearis_contig21_5318_1) or (C_linearis_contig117_1703_1) or (C_linearis_contig67_14014_1) or (C_linearis_contig15_3184_1) or (C_linearis_contig90_16784_1) or (C_linearis_contig2_4982_1) or (C_linearis_contig67_14014_1 and C_linearis_contig117_1703_1) or (C_linearis_contig66_13932_1)

9. ATP:3-phospho-D-glycerate 1-phosphotransferase
   3-phospho-D-glycerate + ATP <=> 3-phospho-D-glyceroyl phosphate + ADP  (cytosol)
   Genes: (C_linearis_contig21_5452_1) or (C_linearis_contig13_2517_1 and C_linearis_contig22_5732_1) or (C_linearis_contig9_16535_1) or (C_linearis_contig22_5732_1) or (C_linearis_contig38_9527_1) or (C_linearis_contig11_1207_1) or (C_linearis_contig42_10473_1) or (C_linearis_contig13_2517_1) or (C_linearis_contig13_2325_1) or (C_linearis_contig21_5452_1 and C_linearis_contig3_7616_1)

10. fructose 1,6-bisphosphate 1-phosphatase
   β-D-fructofuranose 1,6-bisphosphate + H2O => β-D-fructofuranose 6-phosphate + phosphate  (cytosol)
   Genes: (C_linearis_contig15_3287_1) or (C_linearis_contig6_13192_1) or (C_linearis_contig30_8169_1) or (C_linearis_contig87_16325_1) or (C_linearis_contig8_15609_1) or (C_linearis_contig22_5661_1) or (C_linearis_contig47_11156_1) or (C_linearis_contig49_11435_1) or (C_linearis_contig30_8169_1 and C_linearis_contig15_3287_1)

11. ATP:glycerone phosphotransferase
   dihydroxyacetone + ATP => H+ + glycerone phosphate + ADP  (cytosol)
   Genes: C_linearis_contig39_9694_1

Genes: C_linearis_contig78_15369_1, C_linearis_contig27_6711_1, C_linearis_contig78_15361_1, C_linearis_contig115_1645_1, C_linearis_contig110_1464_1, C_linearis_contig13_2305_1, C_linearis_contig14_2883_1, C_linearis_contig23_5938_1, C_linearis_contig51_12003_1, C_linearis_contig59_12941_1, C_linearis_contig19_4463_1, C_linearis_contig24_6160_1, C_linearis_contig42_10508_1, C_linearis_contig20_5055_1, C_linearis_contig89_16410_1, C_linearis_contig40_10126_1, C_linearis_contig15_3287_1, C_linearis_contig6_13192_1, C_linearis_contig30_8169_1, C_linearis_contig87_16325_1, C_linearis_contig8_15609_1, C_linearis_contig22_5661_1, C_linearis_contig47_11156_1, C_linearis_contig49_11435_1, C_linearis_contig21_5318_1, C_linearis_contig117_1703_1, C_linearis_contig67_14014_1, C_linearis_contig15_3184_1, C_linearis_contig90_16784_1, C_linearis_contig2_4982_1, C_linearis_contig66_13932_1, C_linearis_contig39_9694_1, C_linearis_contig21_5452_1, C_linearis_contig13_2517_1, C_linearis_contig22_5732_1, C_linearis_contig9_16535_1, C_linearis_contig38_9527_1, C_linearis_contig11_1207_1, C_linearis_contig42_10473_1, C_linearis_contig13_2325_1, C_linearis_contig3_7616_1, C_linearis_contig21_5386_1, C_linearis_contig3_7508_1, C_linearis_contig37_9355_1, C_linearis_contig1_3_1, C_linearis_contig3_7683_1, C_linearis_contig28_7254_1, C_linearis_contig27_6834_1, C_linearis_contig37_9256_1, C_linearis_contig106_990_1